Tryptophan biosynthesis

Organism: Physcomitrella patens
Source: Plant Reactome R-PPA-1119494; GO: L-tryptophan biosynthetic process (GO:0000162)

Inferred computationally, by protein orthology, from the curated rice pathway; names of forms and residue numbers follow that pathway's proteins.

Parent pathway: Amino acid biosynthesis

Steps in order:

1. Anthranilate synthase
Equation: L-Gln + chorismate -> L-Glu + PYR + anthranilate
Location: chloroplast
Catalysed by: anthranilate synthase, anthranilate synthase activity (EC 4.1.3.27)
Where:
  L-Gln = L-glutamine zwitterion
  chorismate = chorismic acid
  L-Glu = L-glutamate(1-)
  PYR = pyruvate
  anthranilate = anthranilic acid
  anthranilate synthase = complex of Homologues of anthranilate synthase alpha-subunit (Os03g0264400), Homologues of anthranilate synthase beta-subunit 1 (Os04g0463500)
  Homologues of anthranilate synthase alpha-subunit (Os03g0264400) = any of LOC112283808, LOC112282348, LOC112282753
  Homologues of anthranilate synthase beta-subunit 1 (Os04g0463500) = any of LOC112287654, LOC112280575
Followed by: step 2

2. Anthranilate phosphoribosyltransferase
Equation: PRPP + anthranilate -> N-(5'-phosphoribosyl)-anthranilate + PPi
Location: chloroplast
Catalysed by: anthranilate phosphoribosyltransferase, anthranilate phosphoribosyltransferase activity (EC 2.4.2.18)
Where:
  PRPP = 5-O-phosphono-alpha-D-ribofuranosyl diphosphate
  N-(5'-phosphoribosyl)-anthranilate = N-(5-phospho-beta-D-ribosyl)anthranilic acid
  anthranilate phosphoribosyltransferase = any of Homologues of anthranilate phosphoribosyltransferase (Os02g0131200), LOC112294424
  Homologues of anthranilate phosphoribosyltransferase (Os02g0131200) = any of LOC112289888, LOC112287846
Followed by: step 3

3. Phosphoribosylanthranilate isomerase
Equation: N-(5'-phosphoribosyl)-anthranilate -> 1-(o-carboxyphenylamino)-1'-deoxyribulose-5'-phosphate
Location: chloroplast
Catalysed by: LOC112294463, phosphoribosylanthranilate isomerase activity (EC 5.3.1.24)
Where:
  1-(o-carboxyphenylamino)-1'-deoxyribulose-5'-phosphate = 1-(2-carboxyphenylamino)-1-deoxy-D-ribulose 5-phosphate
Followed by: step 4

4. indole-3-glycerol-phosphate synthase
Equation: 1-(o-carboxyphenylamino)-1'-deoxyribulose-5'-phosphate -> CO2 + H2O + indole-3-glycerol-phosphate
Location: chloroplast
Catalysed by: LOC112288009, indole-3-glycerol-phosphate synthase activity (EC 4.1.1.48)
Where:
  indole-3-glycerol-phosphate = 1-C-(indol-3-yl)glycerol 3-phosphate
Followed by: step 5

5. Indole-3-glycerol-phosphate lyase
Equation: indole-3-glycerol-phosphate -> D-glyceraldehyde-3-phosphate + indole
Location: chloroplast
Catalysed by: tryptophan synthase, indole-3-glycerol-phosphate lyase activity (EC 4.1.2.8)
Where:
  D-glyceraldehyde-3-phosphate = glyceraldehyde 3-phosphate
  indole = 1H-indole
  tryptophan synthase = complex of LOC112281833, tryptophan synthase beta subunit
  tryptophan synthase beta subunit = any of Homologues of tryptophan synthase beta chain 1 (Os08g0135900), LOC112290962
  Homologues of tryptophan synthase beta chain 1 (Os08g0135900) = any of LOC112295038, LOC112273855
Followed by: step 6

6. Tryptophan synthase
Equation: L-Ser + indole -> H2O + L-Trp
Location: chloroplast
Catalysed by: tryptophan synthase, tryptophan synthase activity (EC 4.2.1.20)
Where:
  L-Ser = L-serine zwitterion
  L-Trp = L-tryptophan zwitterion

Members (14): LOC112273855, LOC112280575, LOC112281833, LOC112282348, LOC112282753, LOC112283808, LOC112287654, LOC112287846, LOC112288009, LOC112289888, LOC112290962, LOC112294424, LOC112294463, LOC112295038